Threonine and Lysine Metabolism in Rhizobium rubi NBRC 13261
Subsystem of EMBL GEMs Rhizobium rubi NBRC 13261, a genome-scale metabolic model of Rhizobium rubi NBRC 13261. It holds 13 reactions and 20 genes.
The model file names no subsystems; reactions are grouped by the subsystem or pathway that their identifiers have in BiGG, VMH, KEGG or MetaCyc, so a group may be only a fragment of its pathway.

- L-Aspartate + ATP <-> 4-Phospho-L-aspartate + ADP in the cytosol. Aspartate kinase (EC 2.7.2.4), encoded by WP_045231928.1.
- L-Aspartate 4-semialdehyde + NADP+ + Phosphate <-> 4-Phospho-L-aspartate + H+ + NADPH in the cytosol. Aspartate-semialdehyde dehydrogenase (EC 1.2.1.11), encoded by WP_045229206.1.
- L-Allo-threonine + NADP+ <-> L-2-Amino-3-oxobutanoate + H+ + NADPH in the cytosol. L-allo-threonine dehydrogenase (EC 1.1.1.381), encoded by WP_045231676.1 or WP_045232458.1.
- L-Homoserine + NADP+ <-> L-Aspartate 4-semialdehyde + H+ + NADPH in the cytosol. Homoserine dehydrogenase (NADPH) (EC 1.1.1.3), encoded by WP_045230373.1.
- L-Aspartate 4-semialdehyde + Pyruvate -> 2,3-Dihydrodipicolinate + H+ + 2 H2O in the cytosol. Dihydrodipicolinate synthase, encoded by WP_045229603.1 or WP_045229680.1 or WP_045231469.1 or WP_045231779.1 or WP_045232095.1.
- 2,3-Dihydrodipicolinate + H+ + NADPH -> NADP+ + 2,3,4,5-Tetrahydrodipicolinate in the cytosol. Dihydrodipicolinate reductase (NADPH) (EC 1.3.1.26), encoded by WP_045230103.1.
- H2O + Succinyl-CoA + 2,3,4,5-Tetrahydrodipicolinate -> CoA + N-Succinyl-2-L-amino-6-oxoheptanedioate in the cytosol. Tetrahydrodipicolinate succinylase (EC 2.3.1.117), encoded by WP_045230114.1 or WP_052815919.1.
- 2-Oxoglutarate + N-Succinyl-LL-2,6-diaminoheptanedioate <-> L-Glutamate + N-Succinyl-2-L-amino-6-oxoheptanedioate in the cytosol. Succinyldiaminopimelate transaminase (EC 2.6.1.17), encoded by WP_045229890.1.
- ATP + L-Homoserine -> ADP + H+ + O-Phospho-L-homoserine in the cytosol. Homoserine kinase (EC 2.7.1.39), encoded by WP_045231338.1.
- H2O + O-Phospho-L-homoserine -> Phosphate + L-Threonine in the cytosol. Threonine synthase (EC 4.2.3.1), encoded by WP_045231328.1.
- H2O + N-Succinyl-LL-2,6-diaminoheptanedioate -> LL-2,6-Diaminoheptanedioate + Succinate in the cytosol. Succinyl-diaminopimelate desuccinylase (EC 3.5.1.18), encoded by WP_045230115.1 or WP_081880115.1.
- LL-2,6-Diaminoheptanedioate <-> Meso-2,6-Diaminoheptanedioate in the cytosol. Diaminopimelate epimerase (EC 5.1.1.7), encoded by WP_045230976.1.
- Meso-2,6-Diaminoheptanedioate + H+ -> CO2 + L-Lysine in the cytosol. Diaminopimelate decarboxylase (EC 4.1.1.20), encoded by WP_045232361.1.